Teichoic acid biosynthesis in Fervidicola ferrireducens

Class: Cell wall biogenesis. Proteins placed by automatic annotation (unreviewed entries).

Member: N-acetylglucosaminyldiphosphoundecaprenol N-acetyl-beta-D-mannosaminyltransferase (EC 2.4.1.187). Genes: tagA_2 (AN618_07110, A0A140LC17)
  UDP-N-acetyl-alpha-D-mannosamine + N-acetyl-alpha-D-glucosaminyl-di-trans,octa-cis-undecaprenyl diphosphate = N-acetyl-beta-D-mannosaminyl-(1->4)-N-acetyl-alpha-D-glucosaminyl di-trans,octa-cis-undecaprenyl diphosphate + UDP + H(+) [RHEA:16053]
